Tetrahydrofolate biosynthesis in Caedimonas varicaedens

Class: Cofactor biosynthesis. Proteins placed by automatic annotation (unreviewed entries).

Sub-pathway: 7,8-dihydrofolate from 2-amino-4-hydroxy-6-hydroxymethyl-7,8-dihydropteridine diphosphate and 4-aminobenzoate
Step 1 of 2: dihydropteroate synthase (EC 2.5.1.15). Genes: folP (Cva_00287, A0A0K8MAX0)
  (7,8-dihydropterin-6-yl)methyl diphosphate + 4-aminobenzoate = 7,8-dihydropteroate + diphosphate [RHEA:19949]
Step 2 of 2: tetrahydrofolate synthase (EC 6.3.2.17); dihydrofolate synthase (EC 6.3.2.12). Genes: fgs (Cva_00322, A0A0K8MB02)
  (6S)-5,6,7,8-tetrahydrofolyl-(gamma-L-Glu)(n) + L-glutamate + ATP = (6S)-5,6,7,8-tetrahydrofolyl-(gamma-L-Glu)(n+1) + ADP + phosphate + H(+) [RHEA:10580]
  7,8-dihydropteroate + L-glutamate + ATP = 7,8-dihydrofolate + ADP + phosphate + H(+) [RHEA:23584]
  10-formyltetrahydrofolyl-(gamma-L-Glu)(n) + L-glutamate + ATP = 10-formyltetrahydrofolyl-(gamma-L-Glu)(n+1) + ADP + phosphate + H(+) [RHEA:51904]
  (6R)-5,10-methylenetetrahydrofolyl-(gamma-L-Glu)(n) + L-glutamate + ATP = (6R)-5,10-methylenetetrahydrofolyl-(gamma-L-Glu)(n+1) + ADP + phosphate + H(+) [RHEA:51912]

Not placed at a step:
Other members. Genes: dfrA (Cva_00319, A0A0K8MBT6)
